L-homocysteine biosynthesis in Castor canadensis

Class: Amino-acid biosynthesis. Proteins placed by automatic annotation (unreviewed entries).

Sub-pathway: L-homocysteine from S-adenosyl-L-homocysteine
Step 1 of 1: adenosylhomocysteinase (EC 3.13.2.1). Genes: Ahcy (A0A250YHW2), Ahcyl1 (A0A250YJP1), Ahcyl2 (A0A8B7U8Q2)
  S-adenosyl-L-homocysteine + H2O = L-homocysteine + adenosine [RHEA:21708]
